# Multi-process regulation > circadian clock system > regulatory protein (XCT) of light-dependent circadian clock

Organism: Oryza sativa Japonica Group
Source: MapMan bin assignment (MapMan store resource 541)

Genes assigned to this bin (1):
- LOC4347694 (protein XAP5 CIRCADIAN TIMEKEEPER-like)

Identifier: 27.1.9
Parent bin: Multi-process regulation > circadian clock system
